L-threonine biosynthesis in Thermobispora bispora DSM 43833

Class: Amino-acid biosynthesis. Proteins placed by automatic annotation (unreviewed entries).

Sub-pathway: L-threonine from L-aspartate
Step 1 of 5: aspartate kinase (EC 2.7.2.4). Genes: Tbis_3528 (D6YAG3)
  L-aspartate + ATP = 4-phospho-L-aspartate + ADP [RHEA:23776]
Step 2 of 5: aspartate-semialdehyde dehydrogenase (EC 1.2.1.11). Genes: asd (Tbis_3527, D6YAG2)
  L-aspartate 4-semialdehyde + phosphate + NADP(+) = 4-phospho-L-aspartate + NADPH + H(+) [RHEA:24284]
Step 3 of 5: homoserine dehydrogenase (EC 1.1.1.3). Genes: Tbis_0879 (D6Y708)
  L-homoserine + NAD(+) = L-aspartate 4-semialdehyde + NADH + H(+) [RHEA:15757]
  L-homoserine + NADP(+) = L-aspartate 4-semialdehyde + NADPH + H(+) [RHEA:15761]
Step 4 of 5: homoserine kinase (EC 2.7.1.39). Genes: thrB (Tbis_0885, D6Y714)
  L-homoserine + ATP = O-phospho-L-homoserine + ADP + H(+) [RHEA:13985]
Step 5 of 5: threonine synthase (EC 4.2.3.1). Genes: Tbis_0884 (D6Y713)
  O-phospho-L-homoserine + H2O = L-threonine + phosphate [RHEA:10840]
